Organism: Tractidigestivibacter scatoligenes. Proteins placed by automatic annotation (unreviewed entries).

Member: glucose-1-phosphate adenylyltransferase (EC 2.7.7.27). Genes: glgC (AUL39_01125, A0A117J4U8)
  alpha-D-glucose 1-phosphate + ATP + H(+) = ADP-alpha-D-glucose + diphosphate [RHEA:12120]
Member: starch synthase (EC 2.4.1.21). Genes: glgA (AUL39_01135, A0A100YXN8)
  [(1->4)-alpha-D-glucosyl](n) + ADP-alpha-D-glucose = [(1->4)-alpha-D-glucosyl](n+1) + ADP + H(+) [RHEA:18189]
Other members. Genes: glgB (AUL39_01115, A0A117J4I8)

Pathway: glycogen biosynthesis (glycan biosynthesis) in Tractidigestivibacter scatoligenes.
